Target: DMGDH
Organism: Homo sapiens
Evidence: text mining, prediction, high-throughput screens or automatic expansion of pathway diagrams; not curated as such by hand
Identifier: Q9UI17
Protein name: Dimethylglycine dehydrogenase, mitochondrial

Text-mined or predicted regulation:
- Transcription factors without a cited paper, each regulates transcription of DMGDH: ATF4, HHEX, MBD1, TGIF2 [ReMap, DoRothEA confidence D]; CEBPA, CTCF, E2F1, E2F4, ESR1, ETS1, FOXA1, GATA2, HNF4A, MITF, STAT1, TFAP2C [PAZAR, DoRothEA confidence D]

Intercellular roles and location: intracellular